Pathway: Pentose and glucuronate interconversions - Paraburkholderia xenovorans LB400
KEGG pathway bxe00040
Organism: Paraburkholderia xenovorans LB400 (Prokaryotes > Bacteria > Betaproteobacteria > Paraburkholderia)
Genes are placed on KEGG's reference pathway by orthology. The organism may not use every step.
Class: Metabolism > Carbohydrate metabolism

Reactions:
- UDP-glucose <=> UDP-glucuronate. UDP-glucose + H2O + 2 NAD+ <=> UDP-glucuronate + 2 NADH + 2 H+ (R00286, EC 1.1.1.22). Catalysed by UDPglucose 6-dehydrogenase: Bxe_A0986, Bxe_A2245, Bxe_C1072.
- D-Xylulose <=> D-Xylulose 5-phosphate. ATP + D-Xylulose <=> ADP + D-Xylulose 5-phosphate (R01639, EC 2.7.1.17). Catalysed by xylulokinase: Bxe_A0232, Bxe_A0712, Bxe_A0729.
- D-Glucose 1-phosphate => UDP-glucose. UTP + D-Glucose 1-phosphate <=> Diphosphate + UDP-glucose (R00289, EC 2.7.7.9). Catalysed by UTP--glucose-1-phosphate uridylyltransferase: Bxe_A1334, Bxe_A2225, Bxe_B1737, Bxe_C1095.
- D-Altronate => 2-Dehydro-3-deoxy-D-gluconate. D-Altronate <=> 2-Dehydro-3-deoxy-D-gluconate + H2O (R01540, EC 4.2.1.7). Catalysed by altronate dehydratase large subunit: Bxe_B2960.
- D-Xylose => D-Xylonolactone. D-Xylose + NAD+ <=> D-Xylonolactone + NADH + H+ (R01429, EC 1.1.1.175). Catalysed by D-xylose 1-dehydrogenase: Bxe_A0549, Bxe_C1363.
- D-Xylonolactone <=> D-Xylonate. D-Xylonolactone + H2O <=> D-Xylonate (R02427, EC 3.1.1.110). Catalysed by xylono-1,5-lactonase: Bxe_C1362.
- D-Xylonate <=> 2-Dehydro-3-deoxy-D-xylonate. D-Xylonate <=> 2-Dehydro-3-deoxy-D-xylonate + H2O (R02429, EC 4.2.1.82). Catalysed by xylonate dehydratase: Bxe_C1359.
- 2,5-Dioxopentanoate => 2-Oxoglutarate. 2,5-Dioxopentanoate + NADP+ + H2O <=> 2-Oxoglutarate + NADPH + H+ (R00264, EC 1.2.1.26). Catalysed by 2,5-dioxopentanoate dehydrogenase: Bxe_B1805.
- 2,5-Dioxopentanoate => 2-Oxoglutarate. 2,5-Dioxopentanoate + NAD+ + H2O <=> 2-Oxoglutarate + NADH + H+ (R11768, EC 1.2.1.-). Catalysed by alpha-ketoglutaric semialdehyde dehydrogenase: Bxe_A1826, Bxe_B1418, Bxe_C1357.
- D-Xylose <=> D-Xylulose (R01432, EC 5.3.1.5). Catalysed by xylose isomerase: Bxe_B2622.
- D-Ribulose 5-phosphate <=> D-Xylulose 5-phosphate (R01529, EC 5.1.3.1). Catalysed by ribulose-phosphate 3-epimerase: Bxe_A0463, Bxe_B2446.
- D-Ribulose <=> D-Ribulose 5-phosphate. ATP + D-Ribulose <=> ADP + D-Ribulose 5-phosphate (R01526, EC 2.7.1.47). Catalysed by D-ribulokinase: Bxe_B0680.
- D-Ribulose 1-phosphate <=> Glycerone phosphate + Glycolaldehyde (R12696, EC 4.1.2.17). Catalysed by L-fuculose-phosphate aldolase: Bxe_A4303.
- Ribitol <=> D-Ribulose. Ribitol + NAD+ <=> D-Ribulose + NADH + H+ (R01895, EC 1.1.1.56). Catalysed by ribitol 2-dehydrogenase: Bxe_A0233.
- D-Arabitol <=> D-Xylulose. D-Arabitol + NAD+ <=> D-Xylulose + NADH + H+ (R05604, EC 1.1.1.11). Catalysed by D-arabinitol 4-dehydrogenase: Bxe_A0730.

Compounds on the reference map, across all species:
Pyruvate; 2-Oxoglutarate; UDP-glucose; D-Glucose 1-phosphate; Glycerone phosphate; Glycerol; UDP-glucuronate; D-Xylose; D-Glucuronate; D-Ribulose 5-phosphate; 2-Dehydro-3-deoxy-D-gluconate; D-Arabinose; D-Xylulose 5-phosphate; L-Arabinose; Glycolaldehyde; D-Ribulose; D-Xylulose; L-Xylulose; D-Galacturonate; Xylitol; 2,5-Dioxopentanoate; Pectate; Ribitol; D-Lyxose; D-Xylonate; L-Ribulose; D-Mannonate; L-Arabitol; D-Tagaturonate; 3-Dehydro-L-gulonate; Pectin; CDP-ribitol; L-Gulonate; D-Altronate; D-Fructuronate; D-Ribitol 5-phosphate; L-Ribulose 5-phosphate; L-Lyxose; D-Arabitol; D-Xylonolactone; Digalacturonate; L-Glyceraldehyde; D-Xylono-1,4-lactone; beta-D-Glucuronoside; L-Xylulose 5-phosphate; 2-Dehydro-3-deoxy-D-xylonate; 5-Dehydro-4-deoxy-D-glucuronate; (4S)-4,6-Dihydroxy-2,5-dioxohexanoate; (4R,5S)-4,5,6-Trihydroxy-2,3-dioxohexanoate; D-Glucuronate 1-phosphate; L-Xylonate; L-Lyxonate; 4-(4-Deoxy-alpha-D-gluc-4-enuronosyl)-D-galacturonate; L-Xylulose 1-phosphate; 3-Dehydro-L-gulonate 6-phosphate; L-Galactonate; 2-Dehydro-3-deoxy-L-galactonate; D-Ribulose 1-phosphate; 4-Deoxy-L-threo-hex-4-enopyranuronate

Related pathways:
- Glycolysis / Gluconeogenesis; Citrate cycle (TCA cycle); Pentose phosphate pathway; Galactose metabolism; Ascorbate and aldarate metabolism; Starch and sucrose metabolism; Amino sugar and nucleotide sugar metabolism; Glycerolipid metabolism; Inositol phosphate metabolism; Riboflavin metabolism
